A KEGG organism pathway
Organism: Pseudomonas corrugata (Prokaryotes > Bacteria > other Gammaproteobacteria > Pseudomonas)
The steps and any description are KEGG's general ones. This genome's genes are matched to them by orthology.
Only part of this genome's gene assignments is listed here.

## Reaction sequence 1 (genes listed for only part of it)
1. L-Glutamate => 4-Aminobutanoate. Reaction R00261.
2. 4-Aminobutanoate <=> Succinate semialdehyde. 4-Aminobutanoate + 2-Oxoglutarate <=> Succinate semialdehyde + L-Glutamate (R01648, EC 2.6.1.19). Catalysed by 4-aminobutyrate aminotransferase: AXG94_01915; 4-aminobutyrate aminotransferase / (S)-3-amino-2-methylpropionate transaminase / 5-aminovalerate transaminase: AXG94_05035; 5-aminovalerate/4-aminobutyrate aminotransferase: AXG94_16130.
3. Succinate semialdehyde => Succinate. Succinate semialdehyde + NAD+ + H2O <=> Succinate + NADH + H+ (R00713, EC 1.2.1.16). Catalysed by succinate-semialdehyde dehydrogenase / glutarate-semialdehyde dehydrogenase: gabD (AXG94_00800), gabD (AXG94_05060), gabD (AXG94_16125). Alternatively: Succinate semialdehyde + NADP+ + H2O <=> Succinate + NADPH + H+ (R00714, EC 1.2.1.16, 1.2.1.79). Catalysed by succinate-semialdehyde dehydrogenase / glutarate-semialdehyde dehydrogenase: gabD.

## Further reactions
* L-Glutamate <=> Ammonia + 2-Oxoglutarate. L-Glutamate + NADP+ + H2O <=> 2-Oxoglutarate + Ammonia + NADPH + H+ (R00248, EC 1.4.1.13). Catalysed by glutamate synthase (NADPH) large chain: gltB (AXG94_17310).
* L-Glutamine + 2-Oxoglutarate => L-Glutamate. 2 L-Glutamate + NADP+ <=> L-Glutamine + 2-Oxoglutarate + NADPH + H+ (R00114, EC 1.4.1.13). Catalysed by glutamate synthase (NADPH) large chain: gltB.
* L-Glutamate => L-Glutamine. ATP + L-Glutamate + Ammonia <=> ADP + Orthophosphate + L-Glutamine (R00253, EC 6.3.1.2). Catalysed by glutamine synthetase: AXG94_08385, AXG94_13865, AXG94_13870, glnA (AXG94_16985), AXG94_22715, AXG94_25325.
* L-Glutamine => Ammonia + L-Glutamate. L-Glutamine + H2O <=> L-Glutamate + Ammonia (R00256, EC 3.5.1.2, 6.3.5.5). Catalysed by glutaminase: AXG94_25620; carbamoyl-phosphate synthase large subunit: carB (AXG94_19380); carbamoyl-phosphate synthase small subunit: AXG94_19375.
* L-Glutamine => Carbamoyl phosphate. 2 ATP + L-Glutamine + HCO3- + H2O <=> 2 ADP + Orthophosphate + L-Glutamate + Carbamoyl phosphate (R00575, EC 6.3.5.5). Catalysed by carbamoyl-phosphate synthase large subunit: carB; carbamoyl-phosphate synthase small subunit: AXG94_19375.
* L-Glutamine => 5-Phosphoribosylamine. 5-Phosphoribosylamine + Diphosphate + L-Glutamate <=> L-Glutamine + 5-Phospho-alpha-D-ribose 1-diphosphate + H2O (R01072, EC 2.4.2.14). Catalysed by amidophosphoribosyltransferase: AXG94_06285.
* (S)-1-Pyrroline-5-carboxylate <=> L-Glutamate. (S)-1-Pyrroline-5-carboxylate + NAD+ + 2 H2O <=> L-Glutamate + NADH + H+ (R00707, EC 1.2.1.88). Catalysed by RHH-type transcriptional regulator, proline utilization regulon repressor / proline dehydrogenase / delta 1-pyrroline-5-carboxylate dehydrogenase: putA (AXG94_17565).
* (S)-1-Pyrroline-5-carboxylate <=> L-Glutamate. (S)-1-Pyrroline-5-carboxylate + NADP+ + 2 H2O <=> L-Glutamate + NADPH + H+ (R00708, EC 1.2.1.88). Catalysed by RHH-type transcriptional regulator, proline utilization regulon repressor / proline dehydrogenase / delta 1-pyrroline-5-carboxylate dehydrogenase: putA.
* L-Alanine <=> Pyruvate. L-Alanine + 2-Oxoglutarate <=> Pyruvate + L-Glutamate (R00258, EC 2.6.1.2). Catalysed by alanine-synthesizing transaminase: AXG94_24100.
* L-Aspartate <=> Oxaloacetate. L-Aspartate + 2-Oxoglutarate <=> Oxaloacetate + L-Glutamate (R00355, EC 2.6.1.1). Catalysed by aspartate aminotransferase: AXG94_23195.
* L-Aspartate => Fumarate. L-Aspartate <=> Fumarate + Ammonia (R00490, EC 4.3.1.1). Catalysed by aspartate ammonia-lyase: aspA (AXG94_14960).
* L-Aspartate => N-Carbamoyl-L-aspartate. Carbamoyl phosphate + L-Aspartate <=> Orthophosphate + N-Carbamoyl-L-aspartate (R01397, EC 2.1.3.2). Catalysed by aspartate carbamoyltransferase catalytic subunit: pyrB (AXG94_13565).
* L-Aspartate => N-(L-Arginino)succinate. ATP + L-Citrulline + L-Aspartate <=> AMP + Diphosphate + N-(L-Arginino)succinate (R01954, EC 6.3.4.5). Catalysed by argininosuccinate synthase: AXG94_08885.

The pathway described above: Alanine, aspartate and glutamate metabolism - Pseudomonas corrugata
KEGG pathway pcg00250
Class: Metabolism > Amino acid metabolism
